pyrimidine deoxyribonucleotides de novo biosynthesis II in Cladosiphon okamuranus
Subsystem of cokagem C.okamuranus carotenoid curated, a genome-scale metabolic model of Cladosiphon okamuranus. It holds 6 reactions and 28 genes.

reaction | equation | compartment | EC | gene rule | PMID
RXN0-723 | formate + CTP + H+ → dCTP + CO2 + H2O | cytosol | - | g16083.t1 | -
RXN0-724 | formate + UTP + H+ → dUTP + CO2 + H2O | cytosol | - | g16083.t1 | -
DUTP-PYROP-RXN: nucleotide diphosphatase | dUTP + H2O → dUMP + diphosphate + H+ | cytosol | - | (g7105.t1) or (g7274.t1) or (g7274.t2) or (g7790.t1) or (g10454.t1) or (g10234.t1) or (g9029.t1) or (g10338.t1) or (g10233.t1) or (g14452.t1) | -
THYMIDYLATESYN-RXN: thymidylate synthase | a 5,10-methylene-tetrahydrofolate + dUMP → a 7,8-dihydrofolate + dTMP | cytosol | - | g14068.t1 | -
DTMPKI-RXN: dTMP kinase | dTMP + ATP → ADP + dTDP | cytosol | - | g4561.t1 | -
DTDPKIN-RXN: nucleoside diphosphate kinase | ATP + dTDP → dTTP + ADP | cytosol | - | (g11360.t1) or (g15717.t1) or (g4257.t1) or (g7983.t1) or (g12066.t1) or (g8846.t1) or (g5829.t2) or (g5829.t1) or (g3959.t1) or (g16067.t1) or (g16942.t1) or (g5721.t1) or (g8993.t1) or (g15513.t1) or (g9126.t1) | -

Genes: g11360.t1, g15717.t1, g4257.t1, g7983.t1, g12066.t1, g8846.t1, g5829.t2, g5829.t1, g3959.t1, g16067.t1, g16942.t1, g5721.t1, g8993.t1, g15513.t1, g9126.t1, g4561.t1, g7105.t1, g7274.t1, g7274.t2, g7790.t1, g10454.t1, g10234.t1, g9029.t1, g10338.t1, g10233.t1, g14452.t1, g16083.t1, g14068.t1